AGORA2 Peptoniphilus phoceensis SIT15: Fatty acid oxidation
Organism: Peptoniphilus phoceensis SIT15
3 reactions and 2 genes.
Reactions are grouped by the subsystem they have in other AGORA2 strains.

reaction | equation | compartment | EC | gene rule | PMID
acetyl-CoA C-acyltransferase (butanoyl-CoA) (r) | Acetyl-CoA + Butanoyl-CoA ⇌ 3-Oxohexanoyl-CoA + CoA | cytoplasm | 2.3.1.16 | BN3657_RS04705 | -
Acetyl Coenzyme A Acp Transacylase | acyl carrier protein + Acetyl-CoA ⇌ Acetyl-ACP + CoA | cytoplasm | 2.3.1.38 | BN3657_RS05750 | -
Malonyl Coenzyme A-Acp Transacylase | acyl carrier protein + Malonyl-CoA ⇌ CoA + Malonyl-[acyl-carrier protein] | cytoplasm | 2.3.1.85 | BN3657_RS05750 | -

Genes: BN3657_RS04705, BN3657_RS05750